One subsystem of Gut microbiome atlas model msp_0764, a genome-scale metabolic model of unclassified Alistipes (metagenomic species pangenome msp_0764): 3 reactions.
The model file names no subsystems; reactions are grouped by the subsystem or pathway that their identifiers have in BiGG, VMH, KEGG or MetaCyc, so a group may be only a fragment of its pathway.

1. L-Alanine racemase, EC 5.1.1.1
   L-Alanine ⇌ D-Alanine  (cytosol)

2. D-AlanineD-Alanine ligase (ADP-forming), EC 6.3.2.4
   ATP + 2 D-Alanine → ADP + Phosphate + H+ + Ala-Ala  (cytosol)

3. D-Alanine:poly(ribitol phosphate) ligase (AMP-forming), EC 6.1.1.13
   ATP + D-Alanine + (Ribitol phosphate)n ⇌ PPi + AMP + O-D-Alanyl-poly(ribitol phosphate)  (cytosol)

Subsystem: D-Alanine metabolism